Glycerophospholipid metabolism in Streptomyces fungicidicus

Class: Membrane lipid metabolism. Proteins placed by automatic annotation (unreviewed entries).

Member: glycerol-3-phosphate dehydrogenase [NAD(P)(+)] (EC 1.1.1.94); glycerol-3-phosphate dehydrogenase (NAD(+)) (EC 1.1.1.8). Genes: gpsA (CNQ36_28010, A0A494UZQ3)
  sn-glycerol 3-phosphate + NAD(+) = dihydroxyacetone phosphate + NADH + H(+) [RHEA:11092]
  sn-glycerol 3-phosphate + NADP(+) = dihydroxyacetone phosphate + NADPH + H(+) [RHEA:11096]
